A KEGG organism pathway
Organism: Limnohabitans sp. 63ED37-2 (Prokaryotes > Bacteria > Betaproteobacteria > Limnohabitans)
Derived from the reference map by orthology, which does not show that the pathway is active here.

Reaction sequence 1 (genes listed for only part of it)
(1) Tetrahydrofolate <=> 5,10-Methylenetetrahydrofolate. 5,10-Methylenetetrahydrofolate + Glycine + H2O <=> Tetrahydrofolate + L-Serine (R00945, EC 2.1.2.1). Catalysed by glycine hydroxymethyltransferase: glyA2 (L63ED372_01643).
(2) 5,10-Methylenetetrahydrofolate <=> 5,10-Methenyltetrahydrofolate. 5,10-Methylenetetrahydrofolate + NADP+ <=> 5,10-Methenyltetrahydrofolate + NADPH (R01220, EC 1.5.1.5). Catalysed by methylenetetrahydrofolate dehydrogenase (NADP+) / methenyltetrahydrofolate cyclohydrolase: folD (L63ED372_01191).
(3) 5,10-Methenyltetrahydrofolate <=> 10-Formyltetrahydrofolate. 5,10-Methenyltetrahydrofolate + H2O <=> 10-Formyltetrahydrofolate + H+ (R01655, EC 3.5.4.9). Catalysed by methylenetetrahydrofolate dehydrogenase (NADP+) / methenyltetrahydrofolate cyclohydrolase: folD.
(4) 10-Formyltetrahydrofolate <=> Tetrahydrofolate. Reaction R00943. No gene is listed for this step.

Reaction sequence 2 (genes listed for only part of it)
(1) L-Methionine => S-Adenosyl-L-methionine. Orthophosphate + Diphosphate + S-Adenosyl-L-methionine <=> ATP + L-Methionine + H2O (R00177, EC 2.5.1.6). Catalysed by S-adenosylmethionine synthetase: metK (L63ED372_00860).
(2) S-Adenosyl-L-methionine => S-Adenosyl-L-homocysteine. Reaction R04858. No gene is listed for this step.
(3) S-Adenosyl-L-homocysteine => L-Homocysteine. S-Adenosyl-L-homocysteine + H2O <=> Adenosine + L-Homocysteine (R00192, EC 3.13.2.1). Catalysed by adenosylhomocysteinase: ahcY (L63ED372_03206).
(4) L-Serine + L-Homocysteine => L-Cystathionine. Reaction R01290. No gene is listed for this step.

Further reactions
- 5-Methyltetrahydrofolate <=> Tetrahydrofolate. 5-Methyltetrahydrofolate + L-Homocysteine <=> Tetrahydrofolate + L-Methionine (R00946, EC 2.1.1.13). Catalysed by 5-methyltetrahydrofolate--homocysteine methyltransferase: metH_1 (L63ED372_02908), metH_2 (L63ED372_03050).
- Tetrahydrofolate <=> 5,10-Methylenetetrahydrofolate. [Protein]-S8-aminomethyldihydrolipoyllysine + Tetrahydrofolate <=> Dihydrolipoylprotein + 5,10-Methylenetetrahydrofolate + Ammonia (R04125, EC 2.1.2.10). Catalysed by glycine cleavage system T protein (aminomethyltransferase): gcvT (L63ED372_01300).
- 5,10-Methylenetetrahydrofolate <=> Dihydrofolate. dUMP + 5,10-Methylenetetrahydrofolate <=> Dihydrofolate + dTMP (R02101, EC 2.1.1.45). Catalysed by thymidylate synthase: thyA (L63ED372_01426).
- Dihydrofolate <=> Tetrahydrofolate. Tetrahydrofolate + NAD+ <=> Dihydrofolate + NADH + H+ (R00936, EC 1.5.1.3). Catalysed by dihydrofolate reductase: folA (L63ED372_01427).
- Dihydrofolate <=> Tetrahydrofolate. Tetrahydrofolate + NADP+ <=> Dihydrofolate + NADPH + H+ (R00939, EC 1.5.1.3). Catalysed by dihydrofolate reductase: folA.
- 5,10-Methylenetetrahydrofolate => 5-Methyltetrahydrofolate. 5-Methyltetrahydrofolate + NAD+ <=> 5,10-Methylenetetrahydrofolate + NADH + H+ (R07168, EC 1.5.1.54). Catalysed by methylenetetrahydrofolate reductase (NADH): metF (L63ED372_03204).
- 5,10-Methenyltetrahydrofolate => Folinic acid. Folinic acid <=> 5,10-Methenyltetrahydrofolate + H2O (R02300, EC 2.1.2.10). Catalysed by glycine cleavage system T protein (aminomethyltransferase): gcvT.
- Folinic acid => 5,10-Methenyltetrahydrofolate. ATP + Folinic acid + H+ <=> ADP + Orthophosphate + 5,10-Methenyltetrahydrofolate (R02301, EC 6.3.3.2). Catalysed by 5-formyltetrahydrofolate cyclo-ligase: L63ED372_00377.
- 5,10-Methenyltetrahydrofolate => Tetrahydrofolate. 5'-Phosphoribosylglycinamide + 5,10-Methenyltetrahydrofolate + H2O <=> 5'-Phosphoribosyl-N-formylglycinamide + Tetrahydrofolate (R04326, EC 2.1.2.2). Catalysed by phosphoribosylglycinamide formyltransferase 1: purN (L63ED372_02385).
- 10-Formyltetrahydrofolate => Tetrahydrofolate. 10-Formyltetrahydrofolate + H2O <=> Formate + Tetrahydrofolate (R00944, EC 3.5.1.10). Catalysed by formyltetrahydrofolate deformylase: purU (L63ED372_02757).
- 10-Formyltetrahydrofolate <=> Tetrahydrofolate. 10-Formyltetrahydrofolate + 5'-Phosphoribosylglycinamide <=> Tetrahydrofolate + 5'-Phosphoribosyl-N-formylglycinamide (R04325, EC 2.1.2.2). Catalysed by phosphoribosylglycinamide formyltransferase 1: purN.
- 10-Formyltetrahydrofolate <=> Tetrahydrofolate. 10-Formyltetrahydrofolate + 1-(5'-Phosphoribosyl)-5-amino-4-imidazolecarboxamide <=> Tetrahydrofolate + 1-(5'-Phosphoribosyl)-5-formamido-4-imidazolecarboxamide (R04560, EC 2.1.2.3). Catalysed by phosphoribosylaminoimidazolecarboxamide formyltransferase / IMP cyclohydrolase: purH (L63ED372_02205).
- Folate => Tetrahydrofolate. Tetrahydrofolate + 2 NAD+ <=> Folate + 2 NADH + 2 H+ (R00937, EC 1.5.1.3). Catalysed by dihydrofolate reductase: folA.
- Folate => Tetrahydrofolate. Tetrahydrofolate + 2 NADP+ <=> Folate + 2 NADPH + 2 H+ (R00940, EC 1.5.1.3). Catalysed by dihydrofolate reductase: folA.
- Folate <=> Dihydrofolate. Dihydrofolate + NAD+ <=> Folate + NADH + H+ (R02235, EC 1.5.1.3). Catalysed by dihydrofolate reductase: folA.
- Folate <=> Dihydrofolate. Dihydrofolate + NADP+ <=> Folate + NADPH + H+ (R02236, EC 1.5.1.3). Catalysed by dihydrofolate reductase: folA.

Other genes on the map
- gcvP (L63ED372_01298): Glycine dehydrogenase (decarboxylating) [K00281; EC 1.4.4.2]
- lpdA (L63ED372_01196): Dihydrolipoyl dehydrogenase [K00382; EC 1.8.1.4]
- lpd (L63ED372_01242): Dihydrolipoyl dehydrogenase [K00382; EC 1.8.1.4]
- gcvH (L63ED372_01299): Glycine cleavage system H protein [K02437]

This pathway is One carbon pool by folate - Limnohabitans sp. 63ED37-2.
KEGG pathway lih00670
Class: Metabolism > Metabolism of cofactors and vitamins

Modules complete in this genome
- Tetrahydrofolate biosynthesis, GTP => THF (M00126)
- Glycine cleavage system (M00621)
